Organism: Homo sapiens
Modification: phosphorylation
Evidence: text mining, prediction, high-throughput screens or automatic expansion of pathway diagrams; not curated as such by hand; the effect may be indirect

Proteins and sites reported downstream:
- ACIN1: Ser573 [REACH; PMID 21904669]
- BAD: Ser75 [REACH; PMID 29750154]; Ser99 [REACH; PMID 29750154]
- CDK1: Tyr15 [Sparser; PMID 20428502]
- GRIA2: Ser880 [REACH, Sparser; PMID 24252411]
- LIMK1: Thr508 [NCI-PID; PMID 15189451]
- NFKBIA: Ser32 [REACH; PMID 29752472]; Ser36 [REACH; PMID 29752472]
- PEA15: Ser116 [REACH; PMID 19960371]
- PTK2: Tyr397 [REACH; PMID 25945102]
- TP53: Ser15 [REACH; PMID 23028672]

Upstream protein: CASP3
Protein name: Caspase-3